# Ubiquinone and other terpenoid-quinone biosynthesis - Mirounga leonina (Southern elephant seal)
KEGG pathway mlx00130
Organism: Mirounga leonina (Southern elephant seal) (Eukaryotes > Animals > Mammals > Carnivora)
Genes are placed on KEGG's reference pathway by orthology. The organism may not use every step.
Class: Metabolism > Metabolism of cofactors and vitamins

Ubiquinone biosynthesis, eukaryotes, 4-hydroxybenzoate + polyprenyl-PP => ubiquinone (module M00128, complete in this genome):
1. 4-Hydroxybenzoate + all-trans-Polyprenyl diphosphate => 4-Hydroxy-3-polyprenylbenzoate. all-trans-Polyprenyl diphosphate + 4-Hydroxybenzoate <=> 4-Hydroxy-3-polyprenylbenzoate + Diphosphate (R05000, EC 2.5.1.39). Catalysed by 4-hydroxybenzoate polyprenyltransferase: COQ2 (118010382).
2. 4-Hydroxy-3-polyprenylbenzoate => 3,4-Dihydroxy-5-polyprenylbenzoate. 4-Hydroxy-3-polyprenylbenzoate + 2 Reduced [2Fe-2S] ferredoxin + Oxygen + 2 H+ <=> 3,4-Dihydroxy-5-polyprenylbenzoate + 2 Oxidized [2Fe-2S] ferredoxin + H2O (R08770, EC 1.14.15.45). Catalysed by 4-hydroxy-3-polyprenylbenzoate 5-hydroxylase / 2-methoxy-6-polyprenylphenol 4-hydroxylase: COQ6 (118002635).
3. 3,4-Dihydroxy-5-polyprenylbenzoate => 3-Methoxy-4-hydroxy-5-polyprenylbenzoate. 3,4-Dihydroxy-5-polyprenylbenzoate + S-Adenosyl-L-methionine <=> 3-Methoxy-4-hydroxy-5-polyprenylbenzoate + S-Adenosyl-L-homocysteine (R08771, EC 2.1.1.114). Catalysed by polyprenyldihydroxybenzoate methyltransferase / 3-demethylubiquinol 3-O-methyltransferase: COQ3 (118001336).
4. 3-Methoxy-4-hydroxy-5-polyprenylbenzoate => 2-Polyprenyl-6-methoxyphenol. 3-Methoxy-4-hydroxy-5-polyprenylbenzoate <=> 2-Polyprenyl-6-methoxyphenol + CO2 (R08772, EC 4.1.1.130). Catalysed by 4-hydroxy-3-methoxy-5-polyprenylbenzoate decarboxylase: COQ4 (118017631).
5. 2-Polyprenyl-6-methoxyphenol => 2-Methoxy-6-all-trans-polyprenyl-1,4-benzoquinol. 2-Polyprenyl-6-methoxyphenol + 2 Reduced [2Fe-2S] ferredoxin + Oxygen + 2 H+ <=> 2-Methoxy-6-all-trans-polyprenyl-1,4-benzoquinol + 2 Oxidized [2Fe-2S] ferredoxin + H2O (R13426, EC 1.14.15.46). Catalysed by 4-hydroxy-3-polyprenylbenzoate 5-hydroxylase / 2-methoxy-6-polyprenylphenol 4-hydroxylase: COQ6.
6. 2-Methoxy-6-all-trans-polyprenyl-1,4-benzoquinol => 5-Methoxy-2-methyl-3-(all-trans-polyprenyl)benzene-1,4-diol. S-Adenosyl-L-methionine + 2-Methoxy-6-all-trans-polyprenyl-1,4-benzoquinol <=> S-Adenosyl-L-homocysteine + 5-Methoxy-2-methyl-3-(all-trans-polyprenyl)benzene-1,4-diol (R09737, EC 2.1.1.201). Catalysed by 2-methoxy-6-polyprenyl-1,4-benzoquinol methylase: COQ5 (118018550).
7. 5-Methoxy-2-methyl-3-(all-trans-polyprenyl)benzene-1,4-diol <=> 2-Polyprenyl-3-methyl-6-methoxy-1,4-benzoquinone. Reaction R13456. No gene is listed for this step.
8. 2-Polyprenyl-3-methyl-6-methoxy-1,4-benzoquinone => 2-Polyprenyl-3-methyl-5-hydroxy-6-methoxy-1,4-benzoquinone. 2-Polyprenyl-3-methyl-6-methoxy-1,4-benzoquinone + NADH + Oxygen <=> 2-Polyprenyl-3-methyl-5-hydroxy-6-methoxy-1,4-benzoquinone + NAD+ + H2O (R13408, EC 1.14.13.253). Catalysed by 3-demethoxyubiquinone 3-hydroxylase (NADH): COQ7 (118021877).
9. 2-Polyprenyl-3-methyl-5-hydroxy-6-methoxy-1,4-benzoquinone <=> Ubiquinone. 2-Polyprenyl-3-methyl-5-hydroxy-6-methoxy-1,4-benzoquinone + S-Adenosyl-L-methionine <=> Ubiquinone + S-Adenosyl-L-homocysteine (R08781, EC 2.1.1.64). Catalysed by polyprenyldihydroxybenzoate methyltransferase / 3-demethylubiquinol 3-O-methyltransferase: COQ3.

Further reactions:
* 5-Methoxy-2-methyl-3-(all-trans-polyprenyl)benzene-1,4-diol => 3-Demethylubiquinol. 5-Methoxy-2-methyl-3-(all-trans-polyprenyl)benzene-1,4-diol + Reduced acceptor + Oxygen <=> 3-Demethylubiquinol + Acceptor + H2O (R12067, EC 1.14.99.60). Catalysed by 3-demethoxyubiquinol 3-hydroxylase: COQ7.
* Phylloquinol => Vitamin K1 epoxide. Gla protein + Vitamin K1 epoxide + H2O <=> Gla protein precursor + Phylloquinol + CO2 + Oxygen (R05144, EC 4.1.1.90). Catalysed by vitamin K-dependent gamma-carboxylase: GGCX (118007911).
* Vitamin K1 epoxide => Phylloquinone. Phylloquinone + Oxidized dithiothreitol + H2O <=> Vitamin K1 epoxide + Dithiothreitol (R03511, EC 1.17.4.4). Catalysed by vitamin-K-epoxide reductase (warfarin-sensitive): VKORC1L1 (117999538), VKORC1 (117999567).
* Phylloquinone => Phylloquinol. Phylloquinone + NADH + H+ <=> Phylloquinol + NAD+ (R03816, EC 1.6.5.2). Catalysed by NAD(P)H dehydrogenase (quinone): NQO1 (118023616).
* Links 2-Polyprenyl-3-methyl-6-methoxy-1,4-benzoquinone and 2-Polyprenyl-3-methyl-5-hydroxy-6-methoxy-1,4-benzoquinone. 2-Polyprenyl-3-methyl-6-methoxy-1,4-benzoquinone + Reduced acceptor + Oxygen <=> 2-Polyprenyl-3-methyl-5-hydroxy-6-methoxy-1,4-benzoquinone + Acceptor + H2O (R08775, EC 1.14.13.-). Catalysed by 3-demethoxyubiquinol 3-hydroxylase: COQ7.
* Menaquinol => 2,3-Epoxymenaquinone. 2,3-Epoxymenaquinone + Gla protein + H2O <=> Menaquinol + Gla protein precursor + CO2 + Oxygen (R09991, EC 4.1.1.90). Catalysed by vitamin K-dependent gamma-carboxylase: GGCX.
* 2,3-Epoxymenaquinone => Menaquinone. 2,3-Epoxymenaquinone + Dithiothreitol <=> Menaquinone + Oxidized dithiothreitol + H2O (R09992, EC 1.17.4.4). Catalysed by vitamin-K-epoxide reductase (warfarin-sensitive): VKORC1L1, VKORC1.
* Menaquinone => Menaquinol. Menaquinone + H+ + NADH <=> Menaquinol + NAD+ (R02964, EC 1.6.5.2). Catalysed by NAD(P)H dehydrogenase (quinone): NQO1.
* L-Tyrosine => 3-(4-Hydroxyphenyl)pyruvate. L-Tyrosine + 2-Oxoglutarate <=> 3-(4-Hydroxyphenyl)pyruvate + L-Glutamate (R00734, EC 2.6.1.5). Catalysed by tyrosine aminotransferase: TAT (118023597).
* 3-(4-Hydroxyphenyl)pyruvate => Homogentisate. 3-(4-Hydroxyphenyl)pyruvate + Oxygen <=> Homogentisate + CO2 (R02521, EC 1.13.11.27). Catalysed by 4-hydroxyphenylpyruvate dioxygenase: HPD (118018433).
* 2-Hexaprenyl-3-methyl-5-hydroxy-6-methoxy-1,4-benzoquinone => Ubiquinone. 2-Hexaprenyl-3-methyl-5-hydroxy-6-methoxy-1,4-benzoquinone + S-Adenosyl-L-methionine <=> Ubiquinone-6 + S-Adenosyl-L-homocysteine (R02175, EC 2.1.1.64). Catalysed by polyprenyldihydroxybenzoate methyltransferase / 3-demethylubiquinol 3-O-methyltransferase: COQ3.
* S-Adenosyl-L-methionine + 3-Demethylubiquinone-9 <=> S-Adenosyl-L-homocysteine + Ubiquinone-9 (R07235, EC 2.1.1.64). Catalysed by polyprenyldihydroxybenzoate methyltransferase / 3-demethylubiquinol 3-O-methyltransferase: COQ3.
* 2-Polyprenyl-6-methoxyphenol + Oxygen <=> 2-Polyprenyl-6-methoxy-1,4-benzoquinone + H2O (R08773, EC 1.14.13.-). Catalysed by 4-hydroxy-3-polyprenylbenzoate 5-hydroxylase / 2-methoxy-6-polyprenylphenol 4-hydroxylase: COQ6.
* 2-Polyprenyl-6-methoxy-1,4-benzoquinone + S-Adenosyl-L-methionine <=> 2-Polyprenyl-3-methyl-6-methoxy-1,4-benzoquinone + S-Adenosyl-L-homocysteine (R08774). Catalysed by 2-methoxy-6-polyprenyl-1,4-benzoquinol methylase: COQ5.

Modules complete in this genome:
* Ubiquinone biosynthesis, eukaryotes, 4-hydroxybenzoate + polyprenyl-PP => ubiquinone (M00128)
